Pathway: Ascorbate and aldarate metabolism - Monomorium pharaonis (pharaoh ant)
KEGG pathway mpha00053
Organism: Monomorium pharaonis (pharaoh ant) (Eukaryotes > Animals > Insects > Hymenoptera)
The steps and any description are KEGG's general ones. This genome's genes are matched to them by orthology.
Class: Metabolism > Carbohydrate metabolism

[Ascorbate biosynthesis, animals, glucose-1P => ascorbate (module M00129, partly present)]
1. D-Glucose 1-phosphate => UDP-glucose. UTP + D-Glucose 1-phosphate <=> Diphosphate + UDP-glucose (R00289, EC 2.7.7.9). Catalysed by UTP--glucose-1-phosphate uridylyltransferase: UGP (105832737).
2. UDP-glucose => UDP-glucuronate. UDP-glucose + H2O + 2 NAD+ <=> UDP-glucuronate + 2 NADH + 2 H+ (R00286, EC 1.1.1.22). Catalysed by UDPglucose 6-dehydrogenase: sgl (105834744).
3. UDP-glucuronate <=> beta-D-Glucuronoside. UDP-glucuronate + ROH <=> UDP + beta-D-Glucuronoside (R01383, EC 2.4.1.17). Catalysed by glucuronosyltransferase: 105830446, 105831147, 105832153, 105833950, 105833954, 105835919, Ugt50B3 (105839486), 105840147, 114254820, 114255489, 118644526, 118645012, 118645015.
4. beta-D-Glucuronoside => D-Glucuronate. H2O + beta-D-Glucuronoside <=> D-Glucuronate + Alcohol (R01478, EC 3.2.1.31). Catalysed by beta-glucuronidase: 105829907.
5. D-Glucuronate <=> L-Gulonate. L-Gulonate + NADP+ <=> D-Glucuronate + NADPH + H+ (R01481, EC 1.1.1.2). Catalysed by alcohol dehydrogenase (NADP+): 105831882, 105833221.
6. L-Gulonate <=> L-Gulono-1,4-lactone. Reaction R02933. No gene is listed for this step.
7. L-Gulono-1,4-lactone => Ascorbate. Reaction R03184 then R00647 or R10053. No gene is listed for this step.

[Further reactions]
- myo-Inositol => D-Glucuronate. myo-Inositol + Oxygen <=> D-Glucuronate + H2O (R01184, EC 1.13.99.1). Catalysed by inositol oxygenase: Miox (105832069).
- UDP-glucuronate => D-Glucuronate. UDP-glucuronate + H2O <=> UDP + D-Glucuronate (R08615, EC 2.4.1.17). Catalysed by glucuronosyltransferase: 105830446, 105831147, 105832153, 105833950, 105833954, 105835919, Ugt50B3, 105840147, 114254820, 114255489, 118644526, 118645012, 118645015.
- D-Glucuronolactone <=> D-Glucarate. D-Glucuronolactone + NAD+ + 2 H2O <=> D-Glucarate + NADH + H+ (R02957, EC 1.2.1.3). Catalysed by aldehyde dehydrogenase (NAD+): 105837342, Aldh (105839745); aldehyde dehydrogenase family 7 member A1: Aldh7A1 (105833498).
- 2,5-Dioxopentanoate <=> 2-Oxoglutarate. 2,5-Dioxopentanoate + NADP+ + H2O <=> 2-Oxoglutarate + NADPH + H+ (R00264, EC 1.2.1.3). Catalysed by aldehyde dehydrogenase (NAD+): 105837342, Aldh.
- Ascorbate => Dehydroascorbate. Oxygen + 2 Ascorbate <=> 2 Dehydroascorbate + 2 H2O (R00068, EC 1.10.3.3). Catalysed by L-ascorbate oxidase: 105832550.
